L-phenylalanine biosynthesis in Empedobacter brevis NBRC 14943 = ATCC 43319

Class: Amino-acid biosynthesis. Proteins placed by automatic annotation (unreviewed entries).

Sub-pathway: phenylpyruvate from prephenate
Step 1 of 1: prephenate dehydratase (EC 4.2.1.51). Genes: pheA (EB1_26550, A0A511NJ71)
  prephenate + H(+) = 3-phenylpyruvate + CO2 + H2O [RHEA:21648]
